Peptidoglycan biosynthesis in Malonomonas rubra DSM 5091

Class: Cell wall biogenesis. Proteins placed by automatic annotation (unreviewed entries).

Member: D-alanine--D-alanine ligase (EC 6.3.2.4). Genes: ddl (SAMN02745165_00948, A0A1M6E5I3)
  2 D-alanine + ATP = D-alanyl-D-alanine + ADP + phosphate + H(+) [RHEA:11224]
Member: UDP-N-acetylmuramate dehydrogenase (EC 1.3.1.98). Genes: murB (SAMN02745165_00489, A0A1M6CE04)
  UDP-N-acetyl-alpha-D-muramate + NADP(+) = UDP-N-acetyl-3-O-(1-carboxyvinyl)-alpha-D-glucosamine + NADPH + H(+) [RHEA:12248]
Member: glutamate racemase (EC 5.1.1.3). Genes: murI (SAMN02745165_01619, A0A1M6GPG2)
  L-glutamate = D-glutamate [RHEA:12813]
Member: UDP-N-acetylmuramoyl-L-alanine--D-glutamate ligase (EC 6.3.2.9). Genes: murD (SAMN02745165_00952, A0A1M6E5W1)
  UDP-N-acetyl-alpha-D-muramoyl-L-alanine + D-glutamate + ATP = UDP-N-acetyl-alpha-D-muramoyl-L-alanyl-D-glutamate + ADP + phosphate + H(+) [RHEA:16429]
Member: UDP-N-acetylglucosamine 1-carboxyvinyltransferase (EC 2.5.1.7). Genes: murA (SAMN02745165_01214, A0A1M6FAK0)
  phosphoenolpyruvate + UDP-N-acetyl-alpha-D-glucosamine = UDP-N-acetyl-3-O-(1-carboxyvinyl)-alpha-D-glucosamine + phosphate [RHEA:18681]
Member: UDP-N-acetylmuramate--L-alanine ligase (EC 6.3.2.8). Genes: murC (SAMN02745165_00949, A0A1M6E5F0)
  UDP-N-acetyl-alpha-D-muramate + L-alanine + ATP = UDP-N-acetyl-alpha-D-muramoyl-L-alanine + ADP + phosphate + H(+) [RHEA:23372]
Member: UDP-N-acetylmuramoyl-L-alanyl-D-glutamate--2,6-diaminopimelate ligase (EC 6.3.2.13). Genes: murE (SAMN02745165_00955, A0A1M6E6F4)
  UDP-N-acetyl-alpha-D-muramoyl-L-alanyl-D-glutamate + meso-2,6-diaminopimelate + ATP = UDP-N-acetyl-alpha-D-muramoyl-L-alanyl-gamma-D-glutamyl-meso-2,6-diaminopimelate + ADP + phosphate + H(+) [RHEA:23676]
Member: peptidoglycan glycosyltransferase (EC 2.4.99.28). Genes: rodA (SAMN02745165_00366, A0A1M6C0W1), SAMN02745165_02499 (A0A1M6JSA8)
  [GlcNAc-(1->4)-Mur2Ac(oyl-L-Ala-gamma-D-Glu-L-Lys-D-Ala-D-Ala)](n)-di-trans,octa-cis-undecaprenyl diphosphate + beta-D-GlcNAc-(1->4)-Mur2Ac(oyl-L-Ala-gamma-D-Glu-L-Lys-D-Ala-D-Ala)-di-trans,octa-cis-undecaprenyl diphosphate = [GlcNAc-(1->4)-Mur2Ac(oyl-L-Ala-gamma-D-Glu-L-Lys-D-Ala-D-Ala)](n+1)-di-trans,octa-cis-undecaprenyl diphosphate + di-trans,octa-cis-undecaprenyl diphosphate + H(+) [RHEA:23708]
Member: UDP-N-acetylmuramoyl-tripeptide--D-alanyl-D-alanine ligase (EC 6.3.2.10). Genes: murF (SAMN02745165_00954, A0A1M6E6E0)
  D-alanyl-D-alanine + UDP-N-acetyl-alpha-D-muramoyl-L-alanyl-gamma-D-glutamyl-meso-2,6-diaminopimelate + ATP = UDP-N-acetyl-alpha-D-muramoyl-L-alanyl-gamma-D-glutamyl-meso-2,6-diaminopimeloyl-D-alanyl-D-alanine + ADP + phosphate + H(+) [RHEA:28374]
Member: phospho-N-acetylmuramoyl-pentapeptide-transferase (EC 2.7.8.13). Genes: mraY (SAMN02745165_00953, A0A1M6E6B0)
  UDP-N-acetyl-alpha-D-muramoyl-L-alanyl-gamma-D-glutamyl-meso-2,6-diaminopimeloyl-D-alanyl-D-alanine + di-trans,octa-cis-undecaprenyl phosphate = di-trans,octa-cis-undecaprenyl diphospho-N-acetyl-alpha-D-muramoyl-L-alanyl-D-glutamyl-meso-2,6-diaminopimeloyl-D-alanyl-D-alanine + UMP [RHEA:28386]
Member: undecaprenyldiphospho-muramoylpentapeptide beta-N-acetylglucosaminyltransferase (EC 2.4.1.227). Genes: murG (SAMN02745165_00950, A0A1M6E5P7)
  di-trans,octa-cis-undecaprenyl diphospho-N-acetyl-alpha-D-muramoyl-L-alanyl-D-glutamyl-meso-2,6-diaminopimeloyl-D-alanyl-D-alanine + UDP-N-acetyl-alpha-D-glucosamine = di-trans,octa-cis-undecaprenyl diphospho-[N-acetyl-alpha-D-glucosaminyl-(1->4)]-N-acetyl-alpha-D-muramoyl-L-alanyl-D-glutamyl-meso-2,6-diaminopimeloyl-D-alanyl-D-alanine + UDP + H(+) [RHEA:31227]
Other members. Genes: SAMN02745165_00501 (A0A1M6CEN8), murJ (SAMN02745165_00651, A0A1M6DER7)
